Glyoxylate cycle in Massilia atriviolacea

Class: Carbohydrate metabolism. Proteins placed by automatic annotation (unreviewed entries).

Sub-pathway: (S)-malate from isocitrate
Step 2 of 2: malate synthase (EC 2.3.3.9). Genes: EJB06_26940 (A0A430HEA3)
  glyoxylate + acetyl-CoA + H2O = (S)-malate + CoA + H(+) [RHEA:18181]
